# Plant reproduction > flowering > floral meristem identity control > AP3-PISTILLATA organ-identity heterodimer

Organism: Chenopodium quinoa
Source: MapMan bin assignment (MapMan store resource 546)

Plant reproduction > flowering > floral meristem identity control > AP3-PISTILLATA organ-identity heterodimer > component AP3 (2):
- aur62014442-ra
- aur62034559-ra

Plant reproduction > flowering > floral meristem identity control > AP3-PISTILLATA organ-identity heterodimer > component PISTILLATA (2):
aur62007716-ra, aur62013427-ra

Identifier: 28.1.4.4
Parent bin: Plant reproduction > flowering > floral meristem identity control
Child terms with annotated genes: Plant reproduction > flowering > floral meristem identity control > AP3-PISTILLATA organ-identity heterodimer > component AP3 (2); Plant reproduction > flowering > floral meristem identity control > AP3-PISTILLATA organ-identity heterodimer > component PISTILLATA (2)
